Alanine and Aspartate Metabolism in Actinoplanes friuliensis DSM 7358
Subsystem of EMBL GEMs Actinoplanes friuliensis DSM 7358, a genome-scale metabolic model of Actinoplanes friuliensis DSM 7358. It holds 5 reactions and 9 genes.
The model file names no subsystems; reactions are grouped by the subsystem or pathway that their identifiers have in BiGG, VMH, KEGG or MetaCyc, so a group may be only a fragment of its pathway.

reaction | equation | compartment | EC | gene rule | PMID
ALATA_L: L-alanine transaminase | 2-Oxoglutarate + L-Alanine <=> L-Glutamate + Pyruvate | cytosol | 2.6.1.2 | WP_023563174.1 or WP_041842038.1 | -
ASPTA: Aspartate transaminase | 2-Oxoglutarate + L-Aspartate <=> L-Glutamate + Oxaloacetate | cytosol | 2.6.1.1 | WP_023563063.1 or WP_041840758.1 or WP_041842038.1 | -
ASNS1: Asparagine synthase (glutamine-hydrolysing) | L-Aspartate + ATP + L-Glutamine + H2O => AMP + L-Asparagine + L-Glutamate + H+ + Diphosphate | cytosol | 6.3.5.4 | WP_023362874.1 or WP_023561233.1 | -
ASPO1: L-aspartate oxidase | L-Aspartate + H2O + O2 => Hydrogen peroxide + Ammonium + Oxaloacetate | cytosol | 1.4.3.2 | WP_023363108.1 or WP_023562862.1 | -
DAAD: D-Amino acid dehydrogenase | D-Alanine + Flavin adenine dinucleotide oxidized + H2O => Flavin adenine dinucleotide reduced + Ammonium + Pyruvate | cytosol | 1.4.99.1 | WP_023361060.1 | -